L-tryptophan degradation via kynurenine pathway in Lysobacter enzymogenes

Class: Amino-acid degradation. Proteins placed by automatic annotation (unreviewed entries).

Sub-pathway: L-kynurenine from L-tryptophan
Step 1 of 2: tryptophan 2,3-dioxygenase (EC 1.13.11.11). Genes: kynA (GLE_4310, A0A0S2DME0)
  L-tryptophan + O2 = N-formyl-L-kynurenine [RHEA:24536]
